MapMan bin: Coenzyme metabolism > prenylquinone biosynthesis > ubiquinone biosynthesis > hydroxylase (COQ6)
Species: Erigeron canadensis
Database: MapMan bin assignment (PLAZA 5.0)
Identifier: 7.8.3.4
Parent bin: Coenzyme metabolism > prenylquinone biosynthesis > ubiquinone biosynthesis

Genes assigned to this bin (1):
- ECA233G0503
